Vancomycin resistance - Bacillaceae bacterium IKA-2
KEGG pathway bbam01502
Organism: Bacillaceae bacterium IKA-2 (Prokaryotes > Bacteria > Bacilli > unclassified Bacillaceae)
Genes are placed on KEGG's reference pathway by orthology. The organism may not use every step.
Only part of this genome's gene assignments is listed here.
Class: Human Diseases > Drug resistance: antimicrobial

Vancomycin (VCM) is a glycopeptide antibiotic agent that inhibits the synthesis of peptidolgycan in the production of bacterial cell walls. It is active in most Gram-positive bacteria and acts by binding to the D-Ala-D-Ala C-terminus of pentapeptide, thus blocking the addition of subunits to the peptidoglycan backbone. The resistance to VCM was first described among enterococci in the late 1980s in Europe. Subsequently, vancomycin-resistant enteococci (VRE) have been observed in many countries. The genes encoding resistance are carried on plasmids that can tranfer themselves from cell to cell and on tranponsons that can jump from plamids to the chromosome. Up to now, at least six resistance operon types are characterized, namely VanA, VanB, VanC, VanD, VanE and VanG. The VanA and VanB operons are detected on plasmids or in the chromosome, whereas the rest are found in the chromosome. In addition, Streptomyces, which is non-pathogenic, non-glycopeptide-producing actinomycete, also shows high-level resistance to VCM. In Streptomyces, novel genes (vanK and vanJ) are characterized with no counterparts found in the resistance clusters of pathogenic bacteria. The expression of vancomycin resistance pathway is induced by the VanS-VanR two component system, and D-Ala-D-Lac or D-Ala-D-Ser dipsipeptides are formed in place of D-Ala-D-Ala dipeptide. Thus, VCM cannot bind to pentadepsipeptide[D-Lac] or pentadepsipeptide[D-Ser]. The D-Ala-D-Lac variation shows high levels of resistance to VCM, especially in VanA type, wheras the D-Ala-D-Ser variation shows low levels of resistance. The modified pepidoglycan can interact with cross-linking enzymes (PBPs), thus cell wall is successfully formed.

Genes:
- mraY (RJD24_13935): phospho-N-acetylmuramoyl-pentapeptide-transferase [K01000; EC 2.7.8.13]
- alr (RJD24_00120): alanine racemase [K01775; EC 5.1.1.1]
- murF (RJD24_13940): UDP-N-acetylmuramoyl-tripeptide--D-alanyl-D-alanine ligase [K01929; EC 6.3.2.10]
- murF (RJD24_14805): UDP-N-acetylmuramoyl-tripeptide--D-alanyl-D-alanine ligase [K01929; EC 6.3.2.10]
- murF (RJD24_14815): UDP-N-acetylmuramoyl-tripeptide--D-alanyl-D-alanine ligase [K01929; EC 6.3.2.10]
- murF (RJD24_14835): UDP-N-acetylmuramoyl-tripeptide--D-alanyl-D-alanine ligase [K01929; EC 6.3.2.10]
- murF (RJD24_14840): UDP-N-acetylmuramoyl-tripeptide--D-alanyl-D-alanine ligase [K01929; EC 6.3.2.10]
- murG (RJD24_13920): UDP-N-acetylglucosamine--N-acetylmuramyl-(pentapeptide) pyrophosphoryl-undecaprenol N-acetylglucosamine transferase [K02563; EC 2.4.1.227]
